Acetoin degradation in Geodermatophilus nigrescens

Class: Ketone degradation. Proteins placed by automatic annotation (unreviewed entries).

Other members. Genes: SAMN05444351_2483 (A0A1M5JGG8)
